EMBL GEMs Chlorobium tepidum TLS: genome-scale metabolic model of Chlorobium tepidum TLS
Built automatically with CarveMe from the RefSeq genome (Machado et al. 2018, PMID 30192979).

The model has 1340 reactions, 1015 metabolites and 521 genes. Metabolites by compartment: cytosol 719, periplasm 166, extracellular space 130.
The model file names no subsystems; reactions are grouped by the subsystem or pathway that their identifiers have in BiGG, VMH, KEGG or MetaCyc, so a group may be only a fragment of its pathway.

Subsystems (reactions, genes):
- Exchange and demand reactions: 131, 0
- Glycerophospholipid metabolism: 130, 15
- Cell Envelope Biosynthesis: 121, 37
- Cofactor and Prosthetic Group Biosynthesis: 110, 85
- Transport, Inner Membrane: 103, 21
- Nucleotide Salvage Pathway: 77, 33
- Transport, Outer Membrane Porin: 62, 3
- Lipopolysaccharide Biosynthesis / Recycling: 49, 25
- Transport: 45, 35
- Alternate Carbon Metabolism: 33, 31
- Murein Recycling: 29, 12
- Arginine and proline metabolism: 26, 20
- Purine and Pyrimidine Biosynthesis: 22, 23
- Tyrosine, Tryptophan, and Phenylalanine Metabolism: 22, 21
- Inorganic Ion Transport and Metabolism: 22, 17
- Transport, Outer Membrane: 21, 7
- Methionine Metabolism: 20, 13
- Transport, extracellular: 19, 9
- Glycolysis / Gluconeogenesis: 17, 19
- Valine, leucine, and isoleucine metabolism: 14, 10
- Threonine and Lysine Metabolism: 13, 13
- Membrane Lipid Metabolism: 12, 11
- Reactions with no subsystem: 12, 11
- Pyruvate metabolism: 11, 11
- Pentose phosphate pathway: 11, 10
- Folate Metabolism: 11, 9
- Murein Biosynthesis: 11, 5
- Citric Acid Cycle: 10, 11
- Amino acids and related molecules: 10, 6
- Histidine metabolism: 10, 10
- Cysteine Metabolism: 8, 11
- Oxidative Phosphorylation: 8, 9
- Lysine metabolism: 6, 4
- Energy Metabolism: 6, 6
- Aromatic Compounds Degradation, B Ketoadipate pathway: 5, 1
- Vitamins and Cofactor Biosynthesis: 5, 3
- Glycine and Serine Metabolism: 5, 5
- Central Metabolism: 5, 9
- NAD Metabolism: 5, 3
- Coenzymes and prosthetic groups: 4, 4
- Amino Acid Metabolism: 4, 4
- Alanine and Aspartate Metabolism: 4, 4
- Fatty Acid Metabolism: 4, 0
- Anaplerotic Reactions: 4, 5
- Riboflavin metabolism: 3, 2
- Nucleotides and nucleic acids: 3, 4
- Nitrogen metabolism: 3, 3
- Methylglyoxal Metabolism: 3, 2
- Aromatic Compound degradation: 3, 1
- Butanoate metabolism: 3, 1
- Nucleotide Metabolism: 3, 4
- Fatty acid activation: 3, 2
- Glutamate metabolism: 3, 3
- Glycerolipid metabolism: 2, 3
- Tryptophan metabolism: 2, 3
- Membrane bioenergetics: 2, 3
- Polyprenyl Metabolism: 2, 1
- Fructose and mannose metabolism: 2, 2
- Glyoxylate and dicarboxylate metabolism: 2, 2
- Nitrite metabolism: 2, 2
- Carbohydrates and related molecules: 2, 0
- Biomass and maintenance functions: 2, 3
- TCA cycle: 2, 2
- Gluconeogenesis: 2, 1
- Respiration: 2, 2
- Glycine, serine, alanine, and threonine metabolism: 2, 1
- Ubiquinone and other terpenoid-quinone biosynthesis: 1, 1
- Aminosugars metabolism: 1, 0
- Propanoate metabolism: 1, 0
- Pyruvate Met: 1, 1
- IMP Biosynthesis: 1, 1
- 1 2 Propanediol Catabolism: 1, 1
- ATP-driven transport: 1, 0
- Cellulose Metabolism: 1, 0
- Pyrimidine metabolism: 1, 2
- Folate biosynthesis: 1, 2
- Fatty Acid Degradation: 1, 1
- Wood Ljungadhl Pathway: 1, 1
- Respiratory chain: 1, 2
- Glycine, serine and threonine metabolism: 1, 0
- One carbon pool by folate: 1, 1
- Glyoxylate Metabolism: 1, 0
- Channel-type facilitator: 1, 1
- Terpenoid backbone biosynthesis: 1, 1
- Photosynthesis: 1, 1
- Starch and sucrose metabolism: 1, 1
- Other: 1, 0
- Nitrate Reduction Pathway: 1, 0
- Aromatic Acid Breakdown: 1, 1
- Sulfur metabolism: 1, 0
- Alternate Carbon source: 1, 0
- Nucleotides: 1, 1
- Alanine, aspartate and glutamate metabolism: 1, 1
- Sulfur Cysteine and methionine metabolism: 1, 0
- Lipopolysaccharide biosynthesis: 1, 1
- Cofactor and Prosthetic Group Metabolism: 1, 3

Biomass reaction Biomass reaction: 0.000215957 10-Formyltetrahydrofolate + 0.497466 L-Alanine + 0.000215957 S-Adenosyl-L-methionine + 0.286451 L-Arginine + 0.233442 L-Asparagine + 0.233442 L-Aspartate + 52.4155 ATP + 0.00504062 Calcium + 0.00504062 Chloride + 0.000557809 Coenzyme A + 9.68419e-05 Co2+ + 0.129292 CTP + 0.000686609 Cu2+ + 0.0886878 L-Cysteine + 0.0253397 DATP + 0.0261638 DCTP + 0.0261638 DGTP + 0.0253397 DTTP + 0.000215957 Flavin adenine dinucleotide oxidized + 0.00650293 Fe2+ + 0.00756142 Fe3+ + 0.254849 L-Glutamine + 0.254849 L-Glutamate + 0.59329 Glycine + 0.208303 GTP + 47.0666 H2O + 0.0917461 L-Histidine + 0.281354 L-Isoleucine + 0.189029 Potassium + 0.436303 L-Leucine + 0.332324 L-Lysine + 0.148832 L-Methionine + 0.00840103 Magnesium + 0.000215957 5,10-Methylenetetrahydrofolate + 0.000669178 Mn2+ + 9.68419e-05 Menaquinol 8 + 0.00177318 Nicotinamide adenine dinucleotide + 0.000432883 Nicotinamide adenine dinucleotide phosphate + 0.179414 L-Phenylalanine + 0.214074 L-Proline + 0.000215957 Pyridoxal 5'-phosphate + 0.000215957 Riboflavin + 0.208977 L-Serine + 0.004201 Sulfate + 0.000215957 5,6,7,8-Tetrahydrofolate + 0.000215957 Thiamine diphosphate + 0.245675 L-Threonine + 0.0550478 L-Tryptophan + 0.133541 L-Tyrosine + 0.0968419 Undecaprenyl-diphospho-N-acetylmuramoyl-(N-acetylglucosamine)-L-ala-D-glu-meso-2,6-diaminopimeloyl-D-ala-D-ala + 0.139553 UTP + 0.409798 L-Valine + 0.000330231 Zinc => 52.2462 ADP + 52.2462 H+ + 52.242 Phosphate + 0.749462 Diphosphate